Inorganic Ion Transport and Metabolism in bacterium 2013Ark19i 2013Arg14
Subsystem of EMBL GEMs bacterium 2013Ark19i 2013Arg14, a genome-scale metabolic model of bacterium 2013Ark19i 2013Arg14. It holds 20 reactions and 6 genes.
The model file names no subsystems; reactions are grouped by the subsystem or pathway that their identifiers have in BiGG, VMH, KEGG or MetaCyc, so a group may be only a fragment of its pathway.

1. Chloride transport out via proton antiport (2:1) (periplasm) (CLt3_2pp)
   H+ [cytosol] + 2 Chloride [periplasm] -> 2 Chloride [cytosol] + H+ [periplasm]

2. Cobalt transport in via permease (no H+) (COBALT2tpp)
   Co2+ [periplasm] -> Co2+ [cytosol]

3. Copper transport in via permease (no H+) (CU2tpp)
   Cu2+ [periplasm] -> Cu2+ [cytosol]

4. Iron (II) transport via ABC system (periplasm) (FE2abcpp)
   ATP [cytosol] + H2O [cytosol] + Fe2+ [periplasm] -> ADP [cytosol] + Fe2+ [cytosol] + H+ [cytosol] + Phosphate [cytosol]
   Genes: WP_092402552.1

5. Fe-enterobactin transport via ABC system (periplasm) (FEENTERabcpp), EC 3.6.3.34
   ATP [cytosol] + H2O [cytosol] + Fe-enterobactin [periplasm] -> ADP [cytosol] + Fe-enterobactin [cytosol] + H+ [cytosol] + Phosphate [cytosol]

6. Fe-enterobactin reduction (Fe(III)-unloading) (FEENTERR1)
   FADH2 + 2 Fe-enterobactin -> 2 Enterochelin + FAD + 2 Fe2+ + 2 H+  (cytosol)

7. Enterochelin transport (secretion periplasm) (FEENTERtex)
   Enterochelin [periplasm] + H+ [periplasm] -> H+ [cytosol] + Enterochelin [extracellular space]
   Genes: WP_092403012.1

8. Magnesium (Mg+2) ABC transporter (ubtake, periplasm) (MG2uabcpp), EC 3.6.3.2
   ATP [cytosol] + H2O [cytosol] + Magnesium [periplasm] -> ADP [cytosol] + H+ [cytosol] + Magnesium [cytosol] + Phosphate [cytosol]
   Genes: WP_092400791.1

9. Manganese transport in via permease (no H+) (MN2tpp)
   Mn2+ [periplasm] -> Mn2+ [cytosol]

10. Sodium transport out via proton antiport (cytoplasm to periplasm) (NAt3pp)
   Sodium [cytosol] + H+ [periplasm] -> H+ [cytosol] + Sodium [periplasm]
   Genes: WP_092403131.1

11. Ammonia reversible transport (periplasm) (NH4tpp)
   Ammonium [periplasm] <-> Ammonium [cytosol]
   Genes: none (spontaneous)

12. Nitrate transport in via nitrite antiport (periplasm) (NO3t7pp)
   Nitrite [cytosol] + Nitrate [periplasm] -> Nitrate [cytosol] + Nitrite [periplasm]

13. Phosphate reversible transport via symport (periplasm) (PIt2rpp)
   H+ [periplasm] + Phosphate [periplasm] <-> H+ [cytosol] + Phosphate [cytosol]

14. Sulfate transport via ABC system (periplasm) (SULabcpp), EC 3.6.3.25
   ATP [cytosol] + H2O [cytosol] + Sulfate [periplasm] -> ADP [cytosol] + H+ [cytosol] + Phosphate [cytosol] + Sulfate [cytosol]

15. Thiosulfate transport via ABC system (periplasm) (TSULabcpp), EC 3.6.3.25
   ATP [cytosol] + H2O [cytosol] + Thiosulfate [periplasm] -> ADP [cytosol] + H+ [cytosol] + Phosphate [cytosol] + Thiosulfate [cytosol]

16. Zinc transport in via permease (no H+) (ZN2tpp)
   Zinc [periplasm] -> Zinc [cytosol]

17. Potassium transport in via proton symport (periplasm) (Kt2pp)
   H+ [periplasm] + Potassium [periplasm] -> H+ [cytosol] + Potassium [cytosol]
   Genes: WP_092401183.1

18. Potassium transport out via proton antiport (periplasm) (Kt3pp)
   Potassium [cytosol] + H+ [periplasm] -> H+ [cytosol] + Potassium [periplasm]
   Genes: WP_092401553.1

19. Nickle (Ni+2) transport out via proton antiport (periplasm) (NI2t3pp)
   Nickel [cytosol] + H+ [periplasm] -> H+ [cytosol] + Nickel [periplasm]

20. Nickel transport via ABC system (uptake, periplasm) (NI2uabcpp), EC 3.6.3.24
   ATP [cytosol] + H2O [cytosol] + Nickel [periplasm] -> ADP [cytosol] + H+ [cytosol] + Nickel [cytosol] + Phosphate [cytosol]
   Genes: WP_092400791.1